Organism: Natranaerovirga pectinivora. Proteins placed by automatic annotation (unreviewed entries).

Sub-pathway: isopentenyl diphosphate from 1-deoxy-D-xylulose 5-phosphate
Step 1 of 6: 1-deoxy-D-xylulose-5-phosphate reductoisomerase (EC 1.1.1.267). Genes: dxr (EDC18_104214, A0A4R3MLT8)
  2-C-methyl-D-erythritol 4-phosphate + NADP(+) = 1-deoxy-D-xylulose 5-phosphate + NADPH + H(+) [RHEA:13717]
Step 2 of 6: 2-C-methyl-D-erythritol 4-phosphate cytidylyltransferase (EC 2.7.7.60). Genes: ispD (EDC18_1083, A0A4R3MNT0)
  2-C-methyl-D-erythritol 4-phosphate + CTP + H(+) = 4-CDP-2-C-methyl-D-erythritol + diphosphate [RHEA:13429]
Step 3 of 6: 4-(cytidine 5'-diphospho)-2-C-methyl-D-erythritol kinase (EC 2.7.1.148). Genes: ispE (EDC18_10724, A0A4R3MKG3)
  4-CDP-2-C-methyl-D-erythritol + ATP = 4-CDP-2-C-methyl-D-erythritol 2-phosphate + ADP + H(+) [RHEA:18437]
Step 4 of 6: 2-C-methyl-D-erythritol 2,4-cyclodiphosphate synthase (EC 4.6.1.12). Genes: ispF (EDC18_103445, A0A4R3MRE0)
  4-CDP-2-C-methyl-D-erythritol 2-phosphate = 2-C-methyl-D-erythritol 2,4-cyclic diphosphate + CMP [RHEA:23864]
Step 5 of 6: (E)-4-hydroxy-3-methylbut-2-enyl-diphosphate synthase (flavodoxin) (EC 1.17.7.3). Genes: ispG (EDC18_104212, A0A4R3MPZ7)
  (2E)-4-hydroxy-3-methylbut-2-enyl diphosphate + oxidized [flavodoxin] + H2O + 2 H(+) = 2-C-methyl-D-erythritol 2,4-cyclic diphosphate + reduced [flavodoxin] [RHEA:43604]
Step 6 of 6: 4-hydroxy-3-methylbut-2-enyl diphosphate reductase (EC 1.17.7.4). Genes: ispH (EDC18_104151, A0A4V2V0A8)
  isopentenyl diphosphate + 2 oxidized [2Fe-2S]-[ferredoxin] + H2O = (2E)-4-hydroxy-3-methylbut-2-enyl diphosphate + 2 reduced [2Fe-2S]-[ferredoxin] + 2 H(+) [RHEA:24488]
  dimethylallyl diphosphate + 2 oxidized [2Fe-2S]-[ferredoxin] + H2O = (2E)-4-hydroxy-3-methylbut-2-enyl diphosphate + 2 reduced [2Fe-2S]-[ferredoxin] + 2 H(+) [RHEA:24825]

Pathway: isopentenyl diphosphate biosynthesis via DXP pathway (isoprenoid biosynthesis) in Natranaerovirga pectinivora.
